# Cobalamin transport and metabolism - Candidatus Nanopelagicus limnae
KEGG pathway abam04980
Organism: Candidatus Nanopelagicus limnae (Prokaryotes > Bacteria > Actinomycetota > Nanopelagicus)
Derived from the reference map by orthology, which does not show that the pathway is active here.
Class: Organismal Systems > Digestive system

[Interactions and regulation (reference wiring, genes placed by orthology)]
  B1s21122_05015 [MMAB] activates Cob(II)alamin by binding.

[Genes]
  B1s21122_05015: cob(I)alamin adenosyltransferase [K00798; EC 2.5.1.17]
  metH (B1s21122_03290): 5-methyltetrahydrofolate--homocysteine methyltransferase [K00548; EC 2.1.1.13]
